Organism: Mycosarcoma maydis. Proteins placed by automatic annotation (unreviewed entries).

Other members. Genes: UMAG_11260 (A0A0D1E976)

Pathway: selenocysteinyl-tRNA(Sec) biosynthesis (aminoacyl-trna biosynthesis) in Mycosarcoma maydis.
